UMP biosynthesis via salvage pathway in Nocardiopsis aegyptia

Class: Pyrimidine metabolism. Proteins placed by automatic annotation (unreviewed entries).

Sub-pathway: UMP from uracil
Step 1 of 1: uracil phosphoribosyltransferase (EC 2.4.2.9). Genes: upp (HNR10_003070, A0A7Z0ENA3)
  UMP + diphosphate = 5-phospho-alpha-D-ribose 1-diphosphate + uracil [RHEA:13017]
